A KEGG organism pathway
Organism: Streptomyces huangiella (Prokaryotes > Bacteria > Actinomycetota > Streptomyces)
The steps and any description are KEGG's general ones. This genome's genes are matched to them by orthology.
Only part of this genome's gene assignments is listed here.

Genes:
cydB (ABVG11_19040): cytochrome bd ubiquinol oxidase subunit II [K00426; EC 7.1.1.7]
ABVG11_11375: [protein-PII] uridylyltransferase [K00990; EC 2.7.7.59]
ABVG11_05275: alkaline phosphatase D family protein [K01113; EC 3.1.3.1]
ABVG11_27870: alkaline phosphatase D family protein [K01113; EC 3.1.3.1]
ABVG11_09425: glycoside hydrolase family 6 protein [K01179; EC 3.2.1.4]
ABVG11_23890: glycoside hydrolase family 6 protein [K01179; EC 3.2.1.4]
ABVG11_34570: glutamine synthetase family protein [K01915; EC 6.3.1.2]
pstS (ABVG11_17230): phosphate transport system substrate-binding protein [K02040]
uraH (ABVG11_09340): 5-hydroxyisourate hydrolase [K07127; EC 3.5.2.17]
mtrA (ABVG11_23105): two-component system, OmpR family, response regulator MtrA [K07670]
ABVG11_26655: lanthionine synthetase C family protein [K20484; EC 3.13.2.4]

Name of this pathway: Two-component system - Streptomyces huangiella
KEGG pathway shug02020
Class: Environmental Information Processing > Signal transduction

Two-component signal transduction systems enable bacteria to sense, respond, and adapt to changes in their environment or in their intracellular state. Each two-component system consists of a sensor protein-histidine kinase (HK) and a response regulator (RR). In the prototypical two-component pathway, the sensor HK phosphorylates its own conserved His residue in response to a signal(s) in the environment. Subsequently, the phosphoryl group of HK is transferred onto a specific Asp residue on the RR. The activated RR can then effect changes in cellular physiology, often by regulating gene expression. Two-component pathways thus often enable cells to sense and respond to stimuli by inducing changes in transcription.
